L-proline biosynthesis in Millerozyma farinosa CBS 7064

Class: Amino-acid biosynthesis. Proteins placed by automatic annotation (unreviewed entries).

Sub-pathway: L-glutamate 5-semialdehyde from L-glutamate
Step 2 of 2: glutamate-5-semialdehyde dehydrogenase (EC 1.2.1.41). Genes: Piso0_001978 (GNLVRS01_PISO0J02033g, G8YBD0), Piso0_001978 (GNLVRS01_PISO0F02073g, G8YM75)
  L-glutamate 5-semialdehyde + phosphate + NADP(+) = L-glutamyl 5-phosphate + NADPH + H(+) [RHEA:19541]

Sub-pathway: L-glutamate 5-semialdehyde from L-ornithine
Step 1 of 1: ornithine aminotransferase (EC 2.6.1.13). Genes: Piso0_002614 (GNLVRS01_PISO0J15827g, G8YD31), Piso0_002614 (GNLVRS01_PISO0I14022g, G8YFI4)
  a 2-oxocarboxylate + L-ornithine = L-glutamate 5-semialdehyde + an L-alpha-amino acid [RHEA:13877]

Sub-pathway: L-proline from L-glutamate 5-semialdehyde
Step 1 of 1: pyrroline-5-carboxylate reductase (EC 1.5.1.2). Genes: Piso0_002622 (GNLVRS01_PISO0J16003g, G8YD39), Piso0_002622 (GNLVRS01_PISO0I14198g, G8YFJ2)
  L-proline + NADP(+) = (S)-1-pyrroline-5-carboxylate + NADPH + 2 H(+) [RHEA:14109]
